Pathway: Alanine, aspartate and glutamate metabolism - Paenibacillus roseipurpureus
KEGG pathway proo00250
Organism: Paenibacillus roseipurpureus (Prokaryotes > Bacteria > Bacilli > Paenibacillus)
Derived from the reference map by orthology, which does not show that the pathway is active here.
Class: Metabolism > Amino acid metabolism

GABA (gamma-Aminobutyrate) shunt (module M00027, partly present)
Step 1: L-Glutamate => 4-Aminobutanoate. Reaction R00261. No gene is listed for this step.
Step 2: 4-Aminobutanoate <=> Succinate semialdehyde. 4-Aminobutanoate + 2-Oxoglutarate <=> Succinate semialdehyde + L-Glutamate (R01648, EC 2.6.1.19). Catalysed by 4-aminobutyrate aminotransferase / (S)-3-amino-2-methylpropionate transaminase / 5-aminovalerate transaminase: gabT (MJB10_04930).
Step 3: Succinate semialdehyde => Succinate. Succinate semialdehyde + NAD+ + H2O <=> Succinate + NADH + H+ (R00713, EC 1.2.1.16). Catalysed by succinate-semialdehyde dehydrogenase / glutarate-semialdehyde dehydrogenase: MJB10_12835. Alternatively: Succinate semialdehyde + NADP+ + H2O <=> Succinate + NADPH + H+ (R00714, EC 1.2.1.16, 1.2.1.79). Catalysed by succinate-semialdehyde dehydrogenase / glutarate-semialdehyde dehydrogenase: MJB10_12835.

Further reactions
  L-Glutamate <=> Ammonia + 2-Oxoglutarate. L-Glutamate + NADP+ + H2O <=> 2-Oxoglutarate + Ammonia + NADPH + H+ (R00248, EC 1.4.1.13). Catalysed by glutamate synthase (NADPH) large chain: MJB10_02455; glutamate synthase (NADPH) small chain: MJB10_11885, MJB10_22990.
  L-Glutamine + 2-Oxoglutarate => L-Glutamate. 2 L-Glutamate + NADP+ <=> L-Glutamine + 2-Oxoglutarate + NADPH + H+ (R00114, EC 1.4.1.13). Catalysed by glutamate synthase (NADPH) large chain: MJB10_02455; glutamate synthase (NADPH) small chain: MJB10_11885, MJB10_22990.
  L-Glutamate => L-Glutamine. ATP + L-Glutamate + Ammonia <=> ADP + Orthophosphate + L-Glutamine (R00253, EC 6.3.1.2). Catalysed by glutamine synthetase: MJB10_12830, glnA (MJB10_14155), glnA (MJB10_20930).
  L-Glutamine => Ammonia + L-Glutamate. L-Glutamine + H2O <=> L-Glutamate + Ammonia (R00256, EC 3.5.1.2, 6.3.5.5). Catalysed by glutaminase: glsA (MJB10_21320); carbamoyl-phosphate synthase large subunit: carB (MJB10_10370); carbamoyl-phosphate synthase small subunit: carA (MJB10_10365); phosphoribosylformylglycinamidine synthase subunit PurQ / glutaminase: purQ (MJB10_02710).
  L-Glutamine => Carbamoyl phosphate. 2 ATP + L-Glutamine + HCO3- + H2O <=> 2 ADP + Orthophosphate + L-Glutamate + Carbamoyl phosphate (R00575, EC 6.3.5.5). Catalysed by carbamoyl-phosphate synthase large subunit: carB; carbamoyl-phosphate synthase small subunit: carA.
  2-Oxoglutaramate => 2-Oxoglutarate. 2-Oxoglutaramate + H2O <=> 2-Oxoglutarate + Ammonia (R00269, EC 3.5.1.3). Catalysed by omega-amidase: MJB10_14725.
  L-Glutamine => D-Glucosamine 6-phosphate. L-Glutamine + D-Fructose 6-phosphate <=> L-Glutamate + D-Glucosamine 6-phosphate (R00768, EC 2.6.1.16). Catalysed by glutamine---fructose-6-phosphate transaminase (isomerizing): glmS (MJB10_22200), glmS (MJB10_24640).
  L-Glutamine => 5-Phosphoribosylamine. 5-Phosphoribosylamine + Diphosphate + L-Glutamate <=> L-Glutamine + 5-Phospho-alpha-D-ribose 1-diphosphate + H2O (R01072, EC 2.4.2.14). Catalysed by amidophosphoribosyltransferase: purF (MJB10_02720).
  (S)-1-Pyrroline-5-carboxylate <=> L-Glutamate. (S)-1-Pyrroline-5-carboxylate + NAD+ + 2 H2O <=> L-Glutamate + NADH + H+ (R00707, EC 1.2.1.88). Catalysed by 1-pyrroline-5-carboxylate dehydrogenase: pruA (MJB10_09335).
  (S)-1-Pyrroline-5-carboxylate <=> L-Glutamate. (S)-1-Pyrroline-5-carboxylate + NADP+ + 2 H2O <=> L-Glutamate + NADPH + H+ (R00708, EC 1.2.1.88). Catalysed by 1-pyrroline-5-carboxylate dehydrogenase: pruA.
  Pyruvate => L-Alanine. L-Alanine + NAD+ + H2O <=> Pyruvate + Ammonia + NADH + H+ (R00396, EC 1.4.1.1). Catalysed by alanine dehydrogenase: ald (MJB10_15455), ald (MJB10_16020).
  2-Oxosuccinamate => Oxaloacetate. 2-Oxosuccinamate + H2O <=> Oxaloacetate + Ammonia (R00348, EC 3.5.1.3). Catalysed by omega-amidase: MJB10_14725.
  L-Aspartate => Oxaloacetate. L-Aspartate + H2O + Oxygen <=> Oxaloacetate + Ammonia + Hydrogen peroxide (R00357, EC 1.4.3.16). Catalysed by L-aspartate oxidase: nadB (MJB10_01100).
  L-Aspartate => Fumarate. L-Aspartate <=> Fumarate + Ammonia (R00490, EC 4.3.1.1). Catalysed by aspartate ammonia-lyase: aspA (MJB10_08500), MJB10_19665.
  L-Aspartate <=> L-Asparagine. ATP + L-Aspartate + L-Glutamine + H2O <=> AMP + Diphosphate + L-Asparagine + L-Glutamate (R00578, EC 6.3.5.4). Catalysed by asparagine synthase (glutamine-hydrolysing): asnB (MJB10_05820), asnB (MJB10_06805), MJB10_22160, MJB10_22365.
  L-Aspartate => N6-(1,2-Dicarboxyethyl)-AMP. GTP + IMP + L-Aspartate <=> GDP + Orthophosphate + N6-(1,2-Dicarboxyethyl)-AMP (R01135, EC 6.3.4.4). Catalysed by adenylosuccinate synthase: MJB10_22540, MJB10_26480.
  N6-(1,2-Dicarboxyethyl)-AMP => Fumarate. N6-(1,2-Dicarboxyethyl)-AMP <=> Fumarate + AMP (R01083, EC 4.3.2.2). Catalysed by adenylosuccinate lyase: purB (MJB10_02695).
  L-Aspartate => N-Carbamoyl-L-aspartate. Carbamoyl phosphate + L-Aspartate <=> Orthophosphate + N-Carbamoyl-L-aspartate (R01397, EC 2.1.3.2). Catalysed by aspartate carbamoyltransferase catalytic subunit: MJB10_10355.
  L-Aspartate => N-(L-Arginino)succinate. ATP + L-Citrulline + L-Aspartate <=> AMP + Diphosphate + N-(L-Arginino)succinate (R01954, EC 6.3.4.5). Catalysed by argininosuccinate synthase: MJB10_00660.
  N-(L-Arginino)succinate => Fumarate. N-(L-Arginino)succinate <=> Fumarate + L-Arginine (R01086, EC 4.3.2.1). Catalysed by argininosuccinate lyase: argH (MJB10_00665).

Compounds on the reference map, across all species
Ammonia; Pyruvate; L-Glutamate; 2-Oxoglutarate; Oxaloacetate; L-Alanine; Succinate; L-Aspartate; L-Glutamine; Fumarate; L-Asparagine; Citrate; Carbamoyl phosphate; Succinate semialdehyde; 4-Aminobutanoate; D-Glucosamine 6-phosphate; D-Aspartate; N-Carbamoyl-L-aspartate; 2-Oxoglutaramate; N-Acetyl-L-aspartate; 2-Oxosuccinamate; 5-Phosphoribosylamine; N-(L-Arginino)succinate; N6-(1,2-Dicarboxyethyl)-AMP; (S)-1-Pyrroline-5-carboxylate; N-Acetylaspartylglutamate; beta-Citryl-L-glutamate; N-Acetylaspartylglutamylglutamate

Related pathways
  Glycolysis / Gluconeogenesis; Citrate cycle (TCA cycle); Arginine biosynthesis; Purine metabolism; Pyrimidine metabolism; Glycine, serine and threonine metabolism; Monobactam biosynthesis; Lysine biosynthesis; Arginine and proline metabolism; Histidine metabolism; beta-Alanine metabolism; Cyanoamino acid metabolism; D-Amino acid metabolism; Glutathione metabolism; Amino sugar and nucleotide sugar metabolism; Pyruvate metabolism; Glyoxylate and dicarboxylate metabolism; Butanoate metabolism; C5-Branched dibasic acid metabolism; Nicotinate and nicotinamide metabolism; Pantothenate and CoA biosynthesis; Porphyrin metabolism; Nitrogen metabolism
